Pathway: beta-Lactam resistance - Flavivirga abyssicola
KEGG pathway fay01501
Organism: Flavivirga abyssicola (Prokaryotes > Bacteria > Bacteroidota > Flavivirga)
Derived from the reference map by orthology, which does not show that the pathway is active here.
Class: Human Diseases > Drug resistance: antimicrobial

Interactions and regulation (reference wiring, genes placed by orthology):
Key: -> activation, -| inhibition, => induced expression, =| repressed expression, --- binding, -+- dissociation, ..> indirect effect, -/- lost interaction, ... state change.
Q4Q34_18110 [nagZ] -| Q4Q34_13765 [blaI] (indirect effect)
beta-Lactam antibiotics -| Q4Q34_05815 [mrcA]/Q4Q34_06695 [mrcA]/Q4Q34_06700 [mrcA]; mrdA; Q4Q34_03045 [ftsI]; the complex of Q4Q34_03965 [acrB] + Q4Q34_03975 [acrA] + Q4Q34_03960 [tolC] group (Q4Q34_03960 [tolC], Q4Q34_09225 [tolC], Q4Q34_09770 [tolC], Q4Q34_14235 [tolC])
beta-Lactam antibiotics -> Q4Q34_13760 [blaR1]
Q4Q34_13760 [blaR1] -| Q4Q34_13765 [blaI]

Genes:
Q4Q34_18110: glycoside hydrolase family 3 N-terminal domain-containing protein [K01207; EC 3.2.1.52]
Q4Q34_13760: M56 family metallopeptidase [K02172]
Q4Q34_13765: BlaI/MecI/CopY family transcriptional regulator [K02171]
Q4Q34_03975: efflux RND transporter periplasmic adaptor subunit [K03585]
Q4Q34_03965: efflux RND transporter permease subunit [K18138]
Q4Q34_03960: TolC family protein [K12340]
Q4Q34_09225: TolC family protein [K12340]
Q4Q34_09770: TolC family protein [K12340]
Q4Q34_14235: TolC family protein [K12340]
Q4Q34_05815: transglycosylase domain-containing protein [K05366; EC 2.4.99.28, 3.4.16.4]
Q4Q34_06695: transglycosylase domain-containing protein [K05366; EC 2.4.99.28, 3.4.16.4]
Q4Q34_06700: transglycosylase domain-containing protein [K05366; EC 2.4.99.28, 3.4.16.4]
mrdA (Q4Q34_04275): penicillin-binding protein 2 [K05515; EC 3.4.16.4]
Q4Q34_03045: penicillin-binding protein [K03587; EC 3.4.16.4]
